Pathway: Atrazine degradation - Verticillium alfalfae
KEGG pathway val00791
Organism: Verticillium alfalfae (Eukaryotes > Fungi > Ascomycetes > Sordariomycetes)
The steps and any description are KEGG's general ones. This genome's genes are matched to them by orthology.
Class: Metabolism > Xenobiotics biodegradation and metabolism

## Reactions
Urea => CO2. Urea + H2O <=> CO2 + 2 Ammonia (R00131, EC 3.5.1.5). Catalysed by urease: VDBG_03693.
Urea => Urea-1-carboxylate. ATP + Urea + HCO3- <=> ADP + Orthophosphate + Urea-1-carboxylate (R00774, EC 6.3.4.6). Catalysed by urea carboxylase / allophanate hydrolase: VDBG_05273.
Urea-1-carboxylate => CO2. Urea-1-carboxylate + H2O <=> 2 CO2 + 2 Ammonia (R00005, EC 3.5.1.54). Catalysed by urea carboxylase / allophanate hydrolase: VDBG_05273.
Urea => HCO3-. Urea + 2 H2O <=> HCO3- + 2 Ammonia (R13420, EC 3.5.1.5). Catalysed by urease: VDBG_03693.
